Glycolysis in Metarhizium robertsii ARSEF 23

Class: Carbohydrate degradation. Proteins placed by automatic annotation (unreviewed entries).

Sub-pathway: D-glyceraldehyde 3-phosphate and glycerone phosphate from D-glucose
Step 1 of 4: hexokinase (EC 2.7.1.1). Genes: MAA_04209 (E9EW10)
  a D-hexose + ATP = a D-hexose 6-phosphate + ADP + H(+) [RHEA:22740]
  D-fructose + ATP = D-fructose 6-phosphate + ADP + H(+) [RHEA:16125]
Step 2 of 4: glucose-6-phosphate isomerase (EC 5.3.1.9). Genes: pgi (MAA_08217, E9F7G8)
  alpha-D-glucose 6-phosphate = beta-D-fructose 6-phosphate [RHEA:11816]
Step 3 of 4: 6-phosphofructokinase (EC 2.7.1.11). Genes: MAA_09075 (E9F9X6)
  beta-D-fructose 6-phosphate + ATP = beta-D-fructose 1,6-bisphosphate + ADP + H(+) [RHEA:16109]
Step 4 of 4: fructose-bisphosphate aldolase (EC 4.1.2.13). Genes: MAA_00279 (E9ELU6)
  beta-D-fructose 1,6-bisphosphate = D-glyceraldehyde 3-phosphate + dihydroxyacetone phosphate [RHEA:14729]

Sub-pathway: D-glyceraldehyde 3-phosphate from glycerone phosphate
Step 1 of 1: triose-phosphate isomerase (EC 5.3.1.1). Genes: MAA_06051 (E9F1A2), MAA_10824 (A0A0B2XJD8)
  D-glyceraldehyde 3-phosphate = dihydroxyacetone phosphate [RHEA:18585]

Sub-pathway: pyruvate from D-glyceraldehyde 3-phosphate
Step 1 of 5: glyceraldehyde-3-phosphate dehydrogenase (phosphorylating) (EC 1.2.1.12); glyceraldehyde-3-phosphate dehydrogenase (NAD(P)(+)) (phosphorylating) (EC 1.2.1.59). Genes: MAA_07675 (E9F5X6)
  D-glyceraldehyde 3-phosphate + phosphate + NAD(+) = (2R)-3-phospho-glyceroyl phosphate + NADH + H(+) [RHEA:10300]
Step 3 of 5: phosphoglycerate mutase (2,3-diphosphoglycerate-dependent) (EC 5.4.2.11); phosphoglycerate mutase (2,3-diphosphoglycerate-independent) (EC 5.4.2.12). Genes: MAA_04672 (E9EXC3)
  (2R)-2-phosphoglycerate = (2R)-3-phosphoglycerate [RHEA:15901]
Step 4 of 5: phosphopyruvate hydratase (EC 4.2.1.11). Genes: MAA_00230 (E9EL89)
  (2R)-2-phosphoglycerate = phosphoenolpyruvate + H2O [RHEA:10164]
Step 5 of 5: pyruvate kinase (EC 2.7.1.40). Genes: MAA_06851 (E9F3U0)
  pyruvate + ATP = phosphoenolpyruvate + ADP + H(+) [RHEA:18157]

Not placed at a step:
Other members. Genes: MAA_00809 (E9ENA9), MAA_02211 (E9EQX3), MAA_05057 (E9EYF8)
